Citric Acid Cycle in Williamsia herbipolensis ARP1
Subsystem of EMBL GEMs Williamsia herbipolensis ARP1, a genome-scale metabolic model of Williamsia herbipolensis ARP1. It holds 14 reactions and 19 genes.
The model file names no subsystems; reactions are grouped by the subsystem or pathway that their identifiers have in BiGG, VMH, KEGG or MetaCyc, so a group may be only a fragment of its pathway.

1. Oxoglutarate dehydrogenase (dihydrolipoamide S-succinyltransferase), EC 2.3.1.61
   Coenzyme A + S Succinyldihydrolipoamide => Succinyl-CoA + Dihydrolipoamide  (cytosol)
   Genes: WP_045823310.1

2. Succinyl-CoA synthetase (ADP-forming), EC 6.2.1.5
   ATP + Coenzyme A + Succinate <=> ADP + Phosphate + Succinyl-CoA  (cytosol)
   Genes: WP_045824037.1 and WP_045824038.1

3. Fumarate reductase, EC 1.3.99.1
   2-Demethylmenaquinol 8 + Fumarate => 2-Demethylmenaquinone 8 + Succinate  (cytosol)
   Genes: WP_045822114.1 and WP_045822115.1 and WP_045822116.1 and WP_082079961.1

4. Fumarase, EC 4.2.1.2
   Fumarate + H2O <=> L-Malate  (cytosol)
   Genes: WP_045822058.1

5. Malate dehydrogenase, EC 1.1.1.37
   L-Malate + Nicotinamide adenine dinucleotide <=> H+ + Nicotinamide adenine dinucleotide - reduced + Oxaloacetate  (cytosol)
   Genes: WP_082079884.1

6. Citrate synthase, EC 2.3.3.3
   Acetyl-CoA + H2O + Oxaloacetate => Citrate + Coenzyme A + H+  (cytosol)
   Genes: WP_045823787.1 or WP_045823840.1 or WP_045824175.1 or WP_082080390.1

7. Aconitase, EC 4.2.1.3
   Citrate <=> Isocitrate  (cytosol)
   Genes: WP_082080109.1

8. Isocitrate dehydrogenase (NADP), EC 1.1.1.42
   Isocitrate + Nicotinamide adenine dinucleotide phosphate <=> 2-Oxoglutarate + CO2 + Nicotinamide adenine dinucleotide phosphate - reduced  (cytosol)
   Genes: WP_045824214.1

9. 2 oxoglutarate decarboxylase, EC 4.1.1.71
   2-Oxoglutarate + H+ => CO2 + Succinic semialdehyde  (cytosol)
   Genes: WP_082079979.1

10. Citrate lyase, EC 4.1.3.6
   Citrate => Acetate + Oxaloacetate  (cytosol)
   Genes: WP_045822272.1

11. Malate dehydrogenase (ubiquinone 8 as acceptor)
   L-Malate + Ubiquinone-8 => Oxaloacetate + Ubiquinol-8  (cytosol)
   Genes: WP_082080051.1

12. Malate dehydrogenase (menaquinone 8 as acceptor)
   L-Malate + Menaquinone 8 => Menaquinol 8 + Oxaloacetate  (cytosol)
   Genes: WP_082080051.1

13. Fumarate reductase
   Fumarate + Menaquinol 8 => Menaquinone 8 + Succinate  (cytosol)
   Genes: WP_045822114.1 and WP_045822115.1 and WP_045822116.1 and WP_082079961.1

14. Succinate dehydrogenase, EC 1.3.5.1
   Flavin adenine dinucleotide reduced + Fumarate => Flavin adenine dinucleotide oxidized + Succinate  (cytosol)
   Genes: WP_045822344.1 or (WP_045822114.1 and WP_045822115.1 and WP_045822116.1 and WP_082079961.1)